Thioalkalivibrio sulfidiphilus SGAR-7
=====================================

Carbohydrate-active enzymes of this genome, by CAZy family (locus or protein name [GenBank protein]).
Taxonomy ID: 1033854
Lineage: cellular organisms; Bacteria; Pseudomonadati; Pseudomonadota; Gammaproteobacteria; Chromatiales; Ectothiorhodospiraceae; Thioalkalivibrio
Glycoside Hydrolases (GH) in 15 proteins; GlycosylTransferases (GT) in 36 proteins; Polysaccharide Lyases (PL) in 1 proteins; Carbohydrate Esterases (CE) in 3 proteins; Carbohydrate-Binding Modules (CBM) in 7 proteins

GH3
  ACN2M2_08295 (NagZ) [XQT87835.1]
GH23
  ACN2M2_05085 (MltF) [XQT90209.1]
  ACN2M2_14155 [XQT88932.1]
  ACN2M2_02180 (MltF) [XQT89683.1]
  ACN2M2_11295 [XQT88398.1]
GH23+CBM50+CBM50+CBM50
  ACN2M2_04435 [XQT90096.1]
GH24
  ACN2M2_11120 (fragment) [XQT90754.1]
GH57
  ACN2M2_09565 [XQT88077.1]
GH73
  ACN2M2_06060 (FlgJ) [XQT90393.1]
GH77
  ACN2M2_09560 (MalQ) [XQT88076.1]
GH100
  ACN2M2_03145 [XQT89865.1]
GH103
  ACN2M2_13065 (MltB) [XQT88728.1]
GT2
  ACN2M2_09705 [XQT88100.1]
  ACN2M2_14740 [XQT89045.1]
  ACN2M2_00665 (PgaC) [XQT89390.1]
  ACN2M2_03585 [XQT89946.1]
  ACN2M2_09005 [XQT87968.1]
  ACN2M2_06795 [XQT90533.1]
GT4
  ACN2M2_00870 [XQT89430.1]
  ACN2M2_06810 [XQT90536.1]
  ACN2M2_03580 (fragment) [XQT89945.1]
  ACN2M2_04915 (fragment) [XQT90185.1]
  ACN2M2_02060 [XQT89659.1]
  ACN2M2_03150 [XQT89866.1]
  ACN2M2_13180 [XQT90765.1]
  ACN2M2_04940 [XQT90190.1]
  ACN2M2_04935 [XQT90189.1]
  ACN2M2_09690 [XQT88098.1]
  ACN2M2_03575 [XQT89944.1]
  ACN2M2_09185 [XQT88003.1]
  ACN2M2_02055 [XQT89658.1]
  ACN2M2_06800 [XQT90534.1]
GT5
  ACN2M2_03990 (GlgA) [XQT90021.1]
GT19
  ACN2M2_05740 (LpxB) [XQT90332.1]
GT25
  ACN2M2_03570 (fragment) [XQT89943.1]
GT28
  ACN2M2_03460 (MurG) [XQT89923.1]
  ACN2M2_11165 [XQT88373.1]
GT30
  ACN2M2_02095 (WaaA) [XQT89666.1]
  ACN2M2_03970 (fragment) [XQT90017.1]
GT35
  ACN2M2_01780 [XQT89604.1]
GT51
  ACN2M2_08435 (MtgA) [XQT87861.1]
  ACN2M2_14370 [XQT88974.1]
  ACN2M2_06920 (MrcB) [XQT90557.1]
GT119
  ACN2M2_03455 (FtsW) [XQT89922.1]
  ACN2M2_13070 (RodA) [XQT88729.1]
GT121
  ACN2M2_09590 [XQT88080.1]
GT126
  ACN2M2_09710 [XQT88101.1]
GTnc
  ACN2M2_09700 [XQT88099.1]
PLnc
  ACN2M2_04925 [XQT90187.1]
CE4
  ACN2M2_11175 [XQT88375.1]
CE4+GH153
  ACN2M2_00670 (PgaB) [XQT89391.1]
CE11
  ACN2M2_03495 (LpxC) [XQT89929.1]
CBM48+GH13
  ACN2M2_02465 (GlgX) [XQT89735.1]
  ACN2M2_09575 (GlgB) [XQT88079.1]
CBM50
  ACN2M2_04100 [XQT90040.1]
  ACN2M2_10565 [XQT88264.1]
  ACN2M2_00950 [XQT89446.1]
  ACN2M2_07070 [XQT90584.1]